Organism: Candidimonas nitroreducens. Proteins placed by automatic annotation (unreviewed entries).

Sub-pathway: prephenate from chorismate
Step 1 of 1: chorismate mutase (EC 5.4.99.5); prephenate dehydratase (EC 4.2.1.51). Genes: pheA (CEY11_03540, A0A225MXL5)
  chorismate = prephenate [RHEA:13897]
  prephenate + H(+) = 3-phenylpyruvate + CO2 + H2O [RHEA:21648]

Pathway: prephenate biosynthesis (metabolic intermediate biosynthesis) in Candidimonas nitroreducens.
